Organism: Tribolium castaneum. Proteins placed by automatic annotation (unreviewed entries).

Other members. Genes: A5YVV2

Pathway: dopamine biosynthesis (catecholamine biosynthesis) in Tribolium castaneum.
